MapMan bin: Photosynthesis > photophosphorylation > photosystem II > photosynthetic acclimation > non-photochemical quenching (NPQ)
Species: Asparagus officinalis
Database: MapMan bin assignment (PLAZA 5.0)
Identifier: 1.1.1.5.3
Parent bin: Photosynthesis > photophosphorylation > photosystem II > photosynthetic acclimation
Child terms with annotated genes: Photosynthesis > photophosphorylation > photosystem II > photosynthetic acclimation > non-photochemical quenching (NPQ) > qE/qZ-type quenching (5); Photosynthesis > photophosphorylation > photosystem II > photosynthetic acclimation > non-photochemical quenching (NPQ) > qH-type antenna quenching (4)

Photosynthesis > photophosphorylation > photosystem II > photosynthetic acclimation > non-photochemical quenching (NPQ) > qE/qZ-type quenching (5):
evm.TU.AsparagusV1_05.3581.V1.1 evm.TU.AsparagusV1_10.1829.V1.1 evm.TU.AsparagusV1_08.910.V1.1 evm.TU.AsparagusV1_09.1037.V1.1 evm.TU.AsparagusV1_06.1804.V1.1

Photosynthesis > photophosphorylation > photosystem II > photosynthetic acclimation > non-photochemical quenching (NPQ) > qH-type antenna quenching (4):
evm.TU.AsparagusV1_01.2611.V1.1, evm.TU.AsparagusV1_04.3071.V1.1, evm.TU.AsparagusV1_05.158.V1.1, evm.TU.AsparagusV1_06.202.V1.1
